UDP-alpha-D-xylose biosynthesis in Longimicrobium terrae

Class: Nucleotide-sugar biosynthesis. Proteins placed by automatic annotation (unreviewed entries).

Other members. Genes: HNQ61_000232 (A0A841GIY2)
